Protein export - Shewanella decolorationis
KEGG pathway sdeo03060
Organism: Shewanella decolorationis (Prokaryotes > Bacteria > other Gammaproteobacteria > Shewanella)
Derived from the reference map by orthology, which does not show that the pathway is active here.
Class: Genetic Information Processing > Folding, sorting and degradation

[Genes]
  secY (D0436_01425): preprotein translocase subunit SecY [K03076]
  secE (D0436_01260): preprotein translocase subunit SecE [K03073]
  secG (D0436_06645): preprotein translocase subunit SecG [K03075]
  secD (D0436_06605): protein translocase subunit SecD [K03072]
  secD (D0436_08235): protein translocase subunit SecD [K03072]
  secF (D0436_06610): protein translocase subunit SecF [K03074]
  secF (D0436_08240): protein translocase subunit SecF [K03074]
  yajC (D0436_08230): preprotein translocase subunit YajC [K03210]
  yidC (D0436_00125): membrane protein insertase YidC [K03217]
  secA (D0436_20065): preprotein translocase subunit SecA [K03070; EC 7.4.2.8]
  secB (D0436_00370): protein-export chaperone SecB [K03071]
  ffh (D0436_16000): signal recognition particle protein [K03106; EC 3.6.5.4]
  ffs (D0436_14140): signal recognition particle sRNA small type [K01983]
  ftsY (D0436_20845): signal recognition particle-docking protein FtsY [K03110]
  tatA (D0436_20000): Sec-independent protein translocase subunit TatA [K03116]
  tatB (D0436_20005): Sec-independent protein translocase protein TatB [K03117]
  tatC (D0436_20010): twin-arginine translocase subunit TatC [K03118]
  lepB (D0436_08770): signal peptidase I [K03100; EC 3.4.21.89]
  lepB (D0436_16045): signal peptidase I [K03100; EC 3.4.21.89]
  lspA (D0436_17040): signal peptidase II [K03101; EC 3.4.23.36]
